Bacterial cellulose biosynthesis in Roseinatronobacter bogoriensis subsp. barguzinensis

Class: Glycan metabolism. Proteins placed by automatic annotation (unreviewed entries).

Member: cellulose synthase (UDP-forming) (EC 2.4.1.12). Genes: bcsA (BG454_15645, A0A2K8KH18)
  [(1->4)-beta-D-glucosyl](n) + UDP-alpha-D-glucose = [(1->4)-beta-D-glucosyl](n+1) + UDP + H(+) [RHEA:19929]
Other members. Genes: BG454_15640 (A0A2K8KCC7)
